A KEGG organism pathway
Organism: Vicugna pacos (alpaca) (Eukaryotes > Animals > Mammals > Artiodactyla)
The steps and any description are KEGG's general ones. This genome's genes are matched to them by orthology.

Interactions and regulation (reference wiring, genes placed by orthology)
Key: -> activation, -| inhibition, => induced expression, =| repressed expression, --- binding, -+- dissociation, ..> indirect effect, -/- lost interaction, ... state change.
COL1A1 group (COL1A1, COL1A2, COL2A1, COL4A5, COL4A6, COL4A1, COL4A3, COL4A4, COL6A3, COL6A1, COL6A2, COL6A5, COL9A3, COL9A2, COL9A1, 102545896 [COL6A]) -> the complex of ITGB1 + ITGA1
LAMC1 group (LAMC1, LAMB1, LAMA2, LAMA1, LAMA5, LAMA3, LAMA4, LAMB2, LAMB3, LAMB4, LAMC2, LAMC3) -> the complex of ITGB1 + ITGA1
COL1A1 group -> the complex of ITGA2 + ITGB1
LAMC1 group -> the complex of ITGA2 + ITGB1
FN1 -> the complex of ITGA8 + ITGB1
VTN -> the complex of ITGA8 + ITGB1
TNXB group (TNXB, TNC, TNR, TNN) -> the complex of ITGA8 + ITGB1
the complex of NPNT + FREM1/FREM2 + FRAS1 -> the complex of ITGA8 + ITGB1
VTN -> the complex of ITGAV + ITGB3
FN1 -> the complex of ITGAV + ITGB3
VWF -> the complex of ITGAV + ITGB3
SPP1 -> the complex of ITGAV + ITGB3
IBSP -> the complex of ITGAV + ITGB3
DMP1 -> the complex of ITGAV + ITGB3
MEPE -> the complex of ITGAV + ITGB3
COL1A1 group -> CD44
CD44 is linked to Hyaluronic acid via Hyaluronic acid
FN1 -> CD44
LAMC1 group -> CD44
COL1A1 group -> SDC1/SDC4
FN1 -> SDC1/SDC4
CHAD -> the complex of ITGA2 + ITGB1
LAMC1 group -> the complex of ITGA3 + ITGB1
RELN -> the complex of ITGA3 + ITGB1
THBS1 group (THBS1, THBS2, THBS4, COMP, THBS3) -> the complex of ITGA3 + ITGB1
COL1A1 group -> the complex of ITGA3 + ITGB1
TNXB group -> the complex of ITGA9 + ITGB1
SPP1 -> the complex of ITGA9 + ITGB1
COL1A1 group -> the complex of ITGA9 + ITGB1
LAMC1 group -> the complex of ITGA9 + ITGB1
TNXB group -> the complex of ITGAV + ITGB3
THBS1 group -> the complex of ITGAV + ITGB3
VTN -> the complex of ITGA2B + ITGB3
FN1 -> the complex of ITGA2B + ITGB3
VWF -> the complex of ITGA2B + ITGB3
THBS1 group -> the complex of ITGA2B + ITGB3
THBS1 group -> SDC1/SDC4
TNXB group -> SDC1/SDC4
LAMC1 group -> SV2B/SV2A/SV2C
FN1 -> the complex of ITGA3 + ITGB1
FN1 -> the complex of ITGA4 + ITGB1
SPP1 -> the complex of ITGA4 + ITGB1
COL1A1 group -> the complex of ITGA10 + ITGB1
COL1A1 group -> the complex of ITGA11 + ITGB1
FN1 -> the complex of ITGAV + ITGB1
VTN -> the complex of ITGAV + ITGB5
IBSP -> the complex of ITGAV + ITGB5
SPP1 -> the complex of ITGAV + ITGB5
FN1 -> the complex of ITGB6 + ITGAV
THBS1 group -> CD36
VWF -> the complex of GP1BA + GP5
COL1A1 group -> GP6
FN1 -> the complex of ITGA5 + ITGB1
LAMC1 group -> the complex of ITGA6 + ITGB1
SPP1 -> the complex of ITGAV + ITGB1
VTN -> the complex of ITGAV + ITGB1
DSPP -> the complex of ITGAV + ITGB1
TNXB group -> the complex of ITGB6 + ITGAV
COL1A1 group -> the complex of ITGB8 + ITGAV
FN1 -> the complex of ITGB8 + ITGAV
LAMC1 group -> the complex of ITGB8 + ITGAV
DSPP -> the complex of ITGB6 + ITGAV
LAMC1 group -> DAG1
AGRN -> DAG1
HSPG2 -> DAG1
THBS1 group -> CD47
LAMC1 group -> the complex of ITGA7/102531775 [ITGA7] + ITGB1
FN1 -> the complex of ITGA4 + ITGB7
VTN -> the complex of ITGB8 + ITGAV
LAMC1 group -> the complex of ITGB4 + ITGA6
HMMR is linked to Hyaluronic acid via Hyaluronic acid

Genes
VWF (102543814): LOW QUALITY PROTEIN: von Willebrand factor [K03900]
THBS2 (102526076): thrombospondin-2 [K04659]
THBS4 (102527341): thrombospondin-4 [K04659]
COMP (102531666): cartilage oligomeric matrix protein [K04659]
THBS3 (102544624): thrombospondin-3 isoform X1 [K04659]
LAMC1 (102539363): laminin, gamma 1 [K05635]
LAMB1 (102540771): laminin, beta 1 [K05636]
LAMA2 (102533633): laminin, alpha 1/2 [K05637]
LAMA1 (102539689): laminin, alpha 1/2 [K05637]
FN1 (102530383): fibronectin isoform X1 [K05717]
ITGB1 (102541402): integrin beta-1 isoform X2 [K05719]
COL1A1 (102529561): LOW QUALITY PROTEIN: collagen alpha-1(I) chain [K06236]
COL1A2 (102536258): collagen alpha-2(I) chain [K06236]
COL4A5 (102526748): collagen alpha-5(IV) chain isoform X2 [K06237]
COL4A6 (102529192): collagen alpha-6(IV) chain [K06237]
COL4A1 (102541536): collagen alpha-1(IV) chain [K06237]
COL4A3 (102542077): collagen alpha-3(IV) chain isoform X3 [K06237]
COL4A4 (102542321): LOW QUALITY PROTEIN: collagen alpha-4(IV) chain [K06237]
COL6A3 (102526717): collagen alpha-3(VI) chain isoform X1 [K06238]
COL6A1 (102527214): LOW QUALITY PROTEIN: collagen alpha-1(VI) chain [K06238]
COL6A2 (102529492): collagen alpha-2(VI) chain isoform X1 [K06238]
COL6A5 (102545644): LOW QUALITY PROTEIN: collagen alpha-5(VI) chain [K06238]
102545896: LOW QUALITY PROTEIN: collagen alpha-4(VI) chain-like [K06238]
LAMA5 (102529161): laminin, alpha 3/5 [K06240]
LAMA3 (102534754): laminin, alpha 3/5 [K06240]
LAMA4 (102539668): laminin, alpha 4 [K06241]
LAMB2 (102531967): laminin, beta 2 [K06243]
LAMB3 (102545608): laminin, beta 3 [K06244]
LAMB4 (102536540): laminin, beta 4 [K06245]
LAMC2 (102539118): laminin, gamma 2 [K06246]
LAMC3 (102530944): laminin, gamma 3 [K06247]
CHAD (102543108): chondroadherin [K06248]
RELN (102534043): reelin [K06249; EC 3.4.21.-]
SPP1 (102536030): secreted phosphoprotein 1 [K06250]
VTN (102532207): vitronectin [K06251]
TNXB (102526596): tenascin [K06252]
TNC (102527324): tenascin [K06252]
TNR (102527432): tenascin [K06252]
TNN (102543184): tenascin [K06252]
IBSP (102537343): integrin binding sialoprotein [K06253]
AGRN (102538783): agrin [K06254]
HSPG2 (102545237): LOW QUALITY PROTEIN: basement membrane-specific heparan sulfate proteoglycan core protein [K06255]
CD44 (102542910): LOW QUALITY PROTEIN: CD44 antigen [K06256]
SDC1 (102530397): syndecan 1 [K06257]
SV2B (102531177): MFS transporter, VNT family, synaptic vesicle glycoprotein 2 [K06258]
SV2A (102537782): MFS transporter, VNT family, synaptic vesicle glycoprotein 2 [K06258]
SV2C (102544278): MFS transporter, VNT family, synaptic vesicle glycoprotein 2 [K06258]
CD36 (102530127): platelet glycoprotein 4 isoform X2 [K06259]
GP5 (102529631): platelet glycoprotein V [K06260]
GP1BA (102524764): platelet glycoprotein Ib alpha chain [K06261]
GP6 (102525744): platelet glycoprotein VI [K06264]
DAG1 (102536021): dystroglycan 1 [K06265]
CD47 (102529088): CD47 antigen (Rh-related antigen, integrin-associated signal transducer) [K06266]
HMMR (102538959): hyaluronan-mediated motility receptor [K06267]
ITGA2B (102543852): integrin alpha-IIb [K06476]
ITGA1 (102544065): integrin alpha-1 isoform X2 [K06480]
ITGA2 (102537569): integrin alpha-2 [K06481]
ITGA3 (102528161): integrin alpha-3 isoform X1 [K06482]
ITGA4 (102539679): LOW QUALITY PROTEIN: integrin alpha-4 [K06483]
ITGA5 (102529838): integrin alpha-5 [K06484]
ITGA6 (102530310): integrin alpha-6 isoform X1 [K06485]
ITGAV (102538173): integrin alpha-V isoform X1 [K06487]
ITGB3 (102530771): integrin beta-3 [K06493]
ITGB4 (102534957): integrin beta-4 isoform X2 [K06525]
ITGA7 (102528676): integrin alpha-7 [K06583]
102531775: integrin alpha-7-like [K06583]
ITGA8 (102537125): integrin alpha 8 [K06584]
ITGA9 (102545003): integrin alpha 9 [K06585]
ITGA10 (102525476): integrin alpha 10 [K06586]
ITGA11 (107034244): integrin alpha 11 [K06587]
ITGB5 (102534459): integrin beta 5 [K06588]
ITGB6 (102540099): integrin beta-6 isoform X1 [K06589]
ITGB7 (102526013): integrin beta-7 [K06590]
ITGB8 (102537584): integrin beta-8 [K06591]
NPNT (102535964): nephronectin [K06824]
COL9A3 (102527068): collagen type IX alpha [K08131]
COL9A2 (102535801): collagen type IX alpha [K08131]
COL9A1 (102536651): collagen type IX alpha [K08131]
SDC4 (102540458): syndecan 4 [K16338]
THBS1 (102539069): thrombospondin 1 [K16857]
COL2A1 (102528862): collagen type II alpha [K19719]
DMP1 (102537601): dentin matrix acidic phosphoprotein 1 [K23328]
FRAS1 (102528469): extracelluar matrix protein FRAS1 [K23379]
FREM1 (102525049): FRAS1-related extracelluar matrix protein 1/2 [K23380]
FREM2 (102531062): FRAS1-related extracelluar matrix protein 1/2 [K23380]
DSPP (102539784): dentin sialophosphoprotein [K23573]
MEPE (102536773): matrix extracellular phosphoglycoprotein [K26442]

The pathway described above: ECM-receptor interaction - Vicugna pacos (alpaca)
KEGG pathway vpc04512
Class: Environmental Information Processing > Signaling molecules and interaction

The extracellular matrix (ECM) consists of a complex mixture of structural and functional macromolecules and serves an important role in tissue and organ morphogenesis and in the maintenance of cell and tissue structure and function. Specific interactions between cells and the ECM are mediated by transmembrane molecules, mainly integrins and perhaps also proteoglycans, CD36, or other cell-surface-associated components. These interactions lead to a direct or indirect control of cellular activities such as adhesion, migration, differentiation, proliferation, and apoptosis. In addition, integrins function as mechanoreceptors and provide a force-transmitting physical link between the ECM and the cytoskeleton. Integrins are a family of glycosylated, heterodimeric transmembrane adhesion receptors that consist of noncovalently bound alpha- and beta-subunits.
